Organism: Carpinus fangiana
Source: MapMan bin assignment (PLAZA 5.0)

Genes assigned to this bin (1):
- Cfa002868

MapMan bin: Coenzyme metabolism > iron-sulfur cluster assembly machinery > plastidial SUF system > transfer phase > redox-dependent regulator (BolA2)
Identifier: 7.11.1.2.6
Parent bin: Coenzyme metabolism > iron-sulfur cluster assembly machinery > plastidial SUF system > transfer phase
